# Vesicle trafficking > post-Golgi trafficking > vesicle tethering > HOPS/CORVET tethering complexes > CORVET-specific component VPS8

Organism: Petunia axillaris
Source: MapMan bin assignment (PLAZA 5.0)

Genes assigned to this bin (1):
- Peaxi162Scf00462g00512

Identifier: 22.3.4.9.8
Parent bin: Vesicle trafficking > post-Golgi trafficking > vesicle tethering > HOPS/CORVET tethering complexes
